Organism: Echeneis naucrates. Proteins placed by automatic annotation (unreviewed entries).

Sub-pathway: 5-aminolevulinate from glycine
Step 1 of 1: 5-aminolevulinate synthase (EC 2.3.1.37). Genes: alas2 (A0A665SZI9), alas1 (A0A665UAV9), LOC115046504 (A0A665VP19)
  succinyl-CoA + glycine + H(+) = 5-aminolevulinate + CO2 + CoA [RHEA:12921]

Sub-pathway: coproporphyrinogen-III from 5-aminolevulinate
Step 1 of 4: porphobilinogen synthase (EC 4.2.1.24). Genes: alad (A0A665XAL6)
  2 5-aminolevulinate = porphobilinogen + 2 H2O + H(+) [RHEA:24064]
Step 2 of 4: hydroxymethylbilane synthase (EC 2.5.1.61). Genes: hmbs (A0A665VI91)
  4 porphobilinogen + H2O = hydroxymethylbilane + 4 NH4(+) [RHEA:13185]
Step 3 of 4: uroporphyrinogen-III synthase (EC 4.2.1.75). Genes: uros (A0A665WMI4)
  hydroxymethylbilane = uroporphyrinogen III + H2O [RHEA:18965]
Step 4 of 4: uroporphyrinogen decarboxylase (EC 4.1.1.37). Genes: urod (A0A665WRF9)
  uroporphyrinogen III + 4 H(+) = coproporphyrinogen III + 4 CO2 [RHEA:19865]
  uroporphyrinogen I + 4 H(+) = coproporphyrinogen I + 4 CO2 [RHEA:31239]

Sub-pathway: protoporphyrinogen-IX from coproporphyrinogen-III (O2 route)
Step 1 of 1: coproporphyrinogen oxidase (EC 1.3.3.3). Genes: cpox (A0A665WME1)
  coproporphyrinogen III + O2 + 2 H(+) = protoporphyrinogen IX + 2 CO2 + 2 H2O [RHEA:18257]

Sub-pathway: protoporphyrin-IX from protoporphyrinogen-IX
Step 1 of 1: protoporphyrinogen oxidase (EC 1.3.3.4). Genes: ppox (A0A665T2G1)
  protoporphyrinogen IX + 3 O2 = protoporphyrin IX + 3 H2O2 [RHEA:25576]

Not placed at a step:
Other members. Genes: hmbs (A0A665VIG2)

Pathway: protoporphyrin-IX biosynthesis (porphyrin-containing compound metabolism) in Echeneis naucrates.
